Steroid biosynthesis - Microcystis aeruginosa
KEGG pathway mar00100
Organism: Microcystis aeruginosa (Prokaryotes > Bacteria > Cyanobacteriota > Microcystis)
Projected from a reference pathway through KEGG orthologs, so not all of it need apply to this organism.
Class: Metabolism > Lipid metabolism

## Reactions
Delta7-Avenasterol => 5-Dehydroavenasterol. Delta7-Avenasterol + 2 Ferrocytochrome b5 + Oxygen + 2 H+ <=> 5-Dehydroavenasterol + 2 Ferricytochrome b5 + 2 H2O (R07486, EC 1.14.19.20). Catalysed by Delta7-sterol 5-desaturase: MAE_29450.
Episterol => 5-Dehydroepisterol. Episterol + 2 Ferrocytochrome b5 + Oxygen + 2 H+ <=> 5-Dehydroepisterol + 2 Ferricytochrome b5 + 2 H2O (R07491, EC 1.14.19.20). Catalysed by Delta7-sterol 5-desaturase: MAE_29450.
trans,trans-Farnesyl diphosphate => Presqualene diphosphate. 2 trans,trans-Farnesyl diphosphate <=> Diphosphate + Presqualene diphosphate (R00702, EC 2.5.1.21). Catalysed by farnesyl-diphosphate farnesyltransferase: MAE_33550.
Presqualene diphosphate => Squalene. Presqualene diphosphate + NADPH + H+ <=> Diphosphate + Squalene + NADP+ (R02872, EC 2.5.1.21). Catalysed by farnesyl-diphosphate farnesyltransferase: MAE_33550.
Lathosterol => 7-Dehydrocholesterol. Lathosterol + 2 Ferrocytochrome b5 + Oxygen + 2 H+ <=> 7-Dehydrocholesterol + 2 Ferricytochrome b5 + 2 H2O (R07215, EC 1.14.19.20). Catalysed by Delta7-sterol 5-desaturase: MAE_29450.
Episterol => 5,7,24(28)-Ergostatrienol. Episterol + 2 Ferrocytochrome b5 + Oxygen + 2 H+ <=> 5,7,24(28)-Ergostatrienol + 2 Ferricytochrome b5 + 2 H2O (R07505). Catalysed by Delta7-sterol 5-desaturase: MAE_29450.
